L-proline degradation

Organism: Coccomyxa subellipsoidea C-169
Source: CsubellipsoideaCyc 1.0 (computationally predicted pathway/genome database)

Identifier: PROUT-PWY
Synonyms: L-proline utilization
Pathway class: L-proline Degradation
Evidence: computational

Summary:
Supporting evidence for this pathway in Coccomyxa subellipsoidea C-169: This pathway is on the list of Common Viridiplantae Pathways, which includes pathways that are thought to be present in all or most Viridiplantae species including algae. 

Summary from MetaCyc:

L-proline can be catabolized to L-glutamate by the action of two enzymatic activities: EC 1.5.99.8 (PDH) (sometimes referred to as proline oxidase) and EC 1.2.1.88 (previously known as Δ-pyrroline-5-carboxylate dehydrogenase, or P5CDH).

Whereas in eukaryotes PDH and P5CDH are encoded by two different genes, in most bacteria, including enteric bacteria [PMID 6270100, 6270101], Rhodobacter capsulatus [PMID 7592417], Bradyrhizobium japonicum [PMID 8572700], Photobacterium leiognathi [PMID 8645272], Agrobacterium tumefaciens [PMID 8971722], and Sinorhizobium meliloti [PMID 10715000], both steps are catalyzed by a single polypeptide encoded by the putA gene. The enzyme is highly conserved among different microorganisms, but its genetic organization and control of expression are highly divergent [PMID 10715000].

Saccharomyces cerevisiae is able to utilize proline as a sole nitrogen source. L-proline is catabolized within the mitochondrial matrix. Since both enzymes are encoded in the nucleus and synthesized in the cytoplasm, they are imported into the mitochondria before they become active [PMID 387737, 6358862].

L-proline can serve as a total source of carbon and energy or of nitrogen for Escherichia coli. In the two steps (both of which are catalyzed by a product of putA) shown here, proline is converted to L-glutamate, which is further degraded to 2-oxoglutarate, an intermediate of the TCA cycle I (prokaryotic). Curiously, L-glutamate, the product of L-proline degradation, cannot itself serve as a total source of carbon and energy for Escherichia coli because L-glutamate transport supplies exogenous L-glutamate at an inadequate rate. 

The pathway is shown here in three steps because L-glutamate-5-semialdehyde is an intermediate between (S)-1-pyrroline-5-carboxylate and L-glutamate. The hydrolysis of (S)-1-pyrroline-5-carboxylate to L-glutamate-5-semialdehyde occurs spontaneously.

In addition to serving as a building block of proteins, L-proline acts as an osmotic protectant. Consistent with this role, high osmolarity inhibits L-proline degradation.

Reactions in order:
1. an electron-transfer quinone + L-proline [in] => an electron-transfer quinol + H+ [in] + (S)-1-pyrroline-5-carboxylate [in] (EC 1.5.5.2; RXN-14903)
   enzyme: proline dehydrogenase, encoded by 11422; evidence: computational
2. H+ + H2O + (S)-1-pyrroline-5-carboxylate <=> L-glutamate-5-semialdehyde (SPONTPRO-RXN; spontaneous)
   part of the overall reaction (S)-1-pyrroline-5-carboxylate + NAD+ + 2 H2O => H+ + L-glutamate + NADH
   enzyme: 1-pyrroline-5-carboxylate dehydrogenase, encoded by 54900; evidence: computational
3. L-glutamate-5-semialdehyde + H2O + NAD+ => L-glutamate + NADH + 2 H+ (EC 1.2.1.88; RXN-14116)
   enzyme: 1-pyrroline-5-carboxylate dehydrogenase, encoded by 54900; evidence: computational

Genes (2): 11422, 54900
